A KEGG organism pathway
Organism: Roseomonas cutis (Prokaryotes > Bacteria > Alphaproteobacteria > Roseomonas)
Projected from a reference pathway through KEGG orthologs, so not all of it need apply to this organism.
Only part of this genome's gene assignments is listed here.

Reactions
* Starch => D-Glucose 1-phosphate. Starch + Orthophosphate <=> Amylose + D-Glucose 1-phosphate (R02111, EC 2.4.1.1). Catalysed by 4-alpha-glucanotransferase: malQ (LPC08_14765).
* Maltose => D-Glucose + Amylose. Amylose + n D-Glucose <=> n Maltose (R05196, EC 2.4.1.25). Catalysed by 4-alpha-glucanotransferase: malQ.

The pathway described above: Starch and sucrose metabolism - Roseomonas cutis
KEGG pathway rcd00500
Class: Metabolism > Carbohydrate metabolism
